Organism: Mus musculus (translated from human by orthology)

Regulation collected from pathway and interaction resources:
Foxp3 (Forkhead box protein P3) regulates transcription of [this gene product] [HTRIdb; PMID 20554955]

Target: Cdhr1
Identifier: Q8VHP6
Protein name: Cadherin-related family member 1